Reactions with no subsystem in Photorhabdus asymbiotica subsp. asymbiotica (strain ATCC 43949 / 3105-77) (part 1 of 5)
Subsystem of Path2Models BMID000000140447, a genome-scale metabolic model of Photorhabdus asymbiotica subsp. asymbiotica (strain ATCC 43949 / 3105-77). It holds 785 reactions and 543 genes.

reaction | equation | compartment | EC | gene rule | PMID
MNXR17316_i: R07462 | C15814 <-> C15815 | intracellular | 2.7.7.73 | PAU_00392 | -
MNXR17319_i: R07465 | 2-iminoacetate + C15815 + L-tyrosine zwitterion <-> 4-methyl-5-(2-phosphonatooxyethyl)thiazole(2-) | intracellular | - | PAU_00390 | -
MNXR17318_i: R07464 | 4-methyl-5-(2-phosphonatooxyethyl)thiazole(2-) <-> C15815 + 1-deoxy-D-xylulose 5-phosphate(2-) + L-tyrosine zwitterion | intracellular | - | PAU_00390 or PAU_00389 | -
MNXR24802_i | 2-iminoacetate + 1-deoxy-D-xylulose 5-phosphate(2-) + a thiocarboxy-adenylated-[ThiS-Protein] <-> a ThiS sulfur-carrier protein + 2 H2O + (R,Z)- 2-(2-carboxy-4-methylthiazol-5(2H)-ylidene)ethyl phosphate | intracellular | 2.8.1.10 | MetaCyc_GJQ0_400_MONOMER | -
MNXR62641_i | 2 H(+) + 2-Methyl-4-amino-5-hydroxymethylpyrimidine diphosphate + (R,Z)- 2-(2-carboxy-4-methylthiazol-5(2H)-ylidene)ethyl phosphate <-> diphosphate(3-) + CO(2) + thiamine(1+) monophosphate(2-) | intracellular | 2.5.1.3 | MetaCyc_GJQ0_403_MONOMER | -
MNXR48459_i: 3-methyl-2-oxobutanoate:[dihydrolipoyllysine-residue (2-methylpropanoyl)transferase] lipoyllysine 2-oxidoreductase (decarboxylating, acceptor-2-methylpropanoylating) | H(+) + 3-methyl-2-oxobutanoate + Enzyme N6-(lipoyl)lysine <-> CO(2) + [Dihydrolipoyllysine-residue (2-methylpropanoyl)transferase] S-(2-methylpropanoyl)dihydrolipoyllysine | intracellular | 1.2.4.4 | PAU_02673 | -
MNXR48658_i: (S)-3-Methyl-2-oxopentanoate:[dihydrolipoyllysine-residue (2-methylpropanoyl)transferase] lipoyllysine 2-oxidoreductase (decarboxylating, acceptor-2-methylpropanoylating) | H(+) + (S)-3-methyl-2-oxovalerate + Enzyme N6-(lipoyl)lysine <-> CO(2) + [Dihydrolipoyllysine-residue (2-methylpropanoyl)transferase] S-(2-methylbutanoyl)dihydrolipoyllysine | intracellular | 1.2.4.4 | PAU_02673 | -
MNXR48460_i: 4-methyl-2-oxopentanoate:[dihydrolipoyllysine-residue (2-methylpropanoyl)transferase] lipoyllysine 2-oxidoreductase (decarboxylating, acceptor-2-methylpropanoylating) | H(+) + 4-methyl-2-oxopentanoate + Enzyme N6-(lipoyl)lysine <-> CO(2) + [Dihydrolipoyllysine-residue (2-methylpropanoyl)transferase] S-(3-methylbutanoyl)dihydrolipoyllysine | intracellular | 1.2.4.4 | PAU_02673 | -
MNXR4132_i: pyruvate:NAD+ 2-oxidoreductase (CoA-acetylating) | CoA + pyruvate + NAD(+) <-> NADH(2-) + CO(2) + acetyl-CoA(4-) | intracellular | 1.2.1.-, 1.2.1.51, 1.2.4.1, 1.8.1.4, 2.3.1.12 | PAU_01138 or PAU_01139 or PAU_01140 or PAU_02837 or MetaCyc_GJQ0_1183_MONOMER | -
MNXR48676_i: Acetyl-CoA:carbon-dioxide ligase (ADP-forming) | acetyl-CoA(4-) + Carboxybiotin-carboxyl-carrier protein <-> malonyl-CoA(5-) + Holo-[carboxylase] | intracellular | 6.4.1.2 | PAU_00660 or PAU_01453 or PAU_03706 or PAU_03707 or PAU_00440 | -
MNXR48675_i: biotin-carboxyl-carrier-protein:carbon-dioxide ligase (ADP-forming) | ATP + bicarbonate + Holo-[carboxylase] <-> Carboxybiotin-carboxyl-carrier protein + ADP + phosphate | intracellular | 6.3.4.14 | PAU_00440 or PAU_03707 or PAU_00660 or PAU_01453 or PAU_03706 | -
MNXR4886_i | H(+) + CoA + N(1)-acetylspermidine <-> spermidine(3+) + acetyl-CoA(4-) | intracellular | 2.3.1.57 | MetaCyc_GJQ0_1846_MONOMER | -
MNXR61984_i | H2O + acetyl-CoA(4-) + acetoacetyl-CoA <-> H(+) + CoA + (3S)-3-hydroxy-3-methylglutaryl-CoA(5-) | intracellular | 2.3.3.10 | - | -
MNXR61847_i | acetate + a 2,3,4-saturated fatty acyl CoA <-> acetyl-CoA(4-) + fatty acid anion | intracellular | 2.8.3.8 | MetaCyc_GJQ0_1062_MONOMER or MetaCyc_GJQ0_1063_MONOMER | -
MNXR59497_i: Alkanal,reduced-FMN:oxygen oxidoreductase (1-hydroxylating, luminescing) | 2 H(+) + H2O + hnu + flavin mononucleotide + fatty acid anion <-> FMNH2 + aldehyde + dioxygen | intracellular | 1.14.14.3 | MetaCyc_GJQ0_1033_MONOMER or MetaCyc_GJQ0_2586_MONOMER or MetaCyc_GJQ0_2587_MONOMER | -
MNXR14636_i: primary_alcohol:NADP+ oxidoreductase | H(+) + aldehyde + NADPH <-> NADP(+) + a primary alcohol | intracellular | 1.1.1.2, 1.1.1.71 | MetaCyc_GJQ0_2103_MONOMER | -
MNXR59173_i: Carboxylic-ester hydrolase | H(+) + fatty acid anion + a primary alcohol <-> carboxylic ester + H2O | intracellular | 3.1.1.1 | MetaCyc_GJQ0_155_MONOMER | -
MNXR59196_i: Glycerophosphodiester glycerophosphohydrolase | H2O + glycerol 1-phosphodiester <-> H(+) + sn-glycerol 3-phosphate(2-) + a primary alcohol | intracellular | 3.1.4.46 | MetaCyc_GJQ0_3864_MONOMER | -
MNXR56440_i: phosphate-monoester phosphohydrolase | a primary alcohol + phosphate <-> phosphate monoester (0) + H2O | intracellular | 3.1.3.1, 3.1.3.2 | MetaCyc_GJQ0_495_MONOMER | -
MNXR61891_i | acceptor beta-D-glucuronoside + H2O <-> a primary alcohol + D-glucuronate | intracellular | 3.2.1.31 | - | -
MNXR37389_i: alcohol:azurin oxidoreductase | a primary alcohol + an oxidized azurin <-> aldehyde + a reduced azurin | intracellular | 1.1.9.1 | MetaCyc_GJQ0_2103_MONOMER | -
MNXR14641_i: 2-oxo-acid carboxy-lyase (aldehyde-forming) | H(+) + a 2-oxocarboxylate <-> CO(2) + aldehyde | intracellular | 4.1.1.1 | MetaCyc_GJQ0_974_MONOMER | -
MNXR7114_i: aldehyde:NADP+ oxidoreductase | H2O + aldehyde + NADP(+) <-> 2 H(+) + NADPH + fatty acid anion | intracellular | 1.2.1.4, 1.2.1.5 | MetaCyc_GJQ0_1125_MONOMER or MetaCyc_GJQ0_2226_MONOMER | -
MNXR59385_i: 1,2-Diacyl-sn-glycerol acylhydrolase | H2O + 1,2-diacyl-sn-glycerol <-> H(+) + 2-acylglycerol + fatty acid anion | intracellular | 3.1.1.-, 3.1.1.3 | - | -
MNXR63184_i | 2-acylglycerol <-> a monoacylglycerol | intracellular | - | - | -
MNXR6741_i: Acyl phosphate phosphohydrolase | H(+) + fatty acid anion + phosphate <-> acyl monophosphate + H2O | intracellular | 3.6.1.7 | MetaCyc_GJQ0_2814_MONOMER | -
MNXR10704_i: Acyl-CoA hydrolase | H2O + acyl-CoA <-> H(+) + CoA + fatty acid anion | intracellular | 3.1.2.18, 3.1.2.19, 3.1.2.20 | MetaCyc_GJQ0_3521_MONOMER | -
MNXR37387_i | a primary alcohol + 2 an oxidized cytochrome c550 <-> aldehyde + 2 a reduced cytochrome c550 | intracellular | 1.1.2.8 | MetaCyc_GJQ0_2103_MONOMER | -
MNXR37386_i | 2 an oxidized cytochrome cL + a primary alcohol <-> 2 a reduced cytochrome cL + aldehyde | intracellular | 1.1.2.7 | MetaCyc_GJQ0_2103_MONOMER | -
MNXR595_i: 2-Oxoglutarate dehydrogenase complex | CoA + 2-oxoglutarate + NAD(+) <-> NADH(2-) + CO(2) + succinyl-CoA(5-) | intracellular | 1.2.1.52, 1.2.4.2, 1.8.1.4, 2.3.1.61 | PAU_01140 or PAU_02973 or PAU_02974 | -
MNXR48458_i: 2-oxoglutarate:[dihydrolipoyllysine-residue succinyltransferase]-lipoyllysine 2-oxidoreductase (decarboxylating, acceptor-succinylating) | 2 H(+) + 2-oxoglutarate + Enzyme N6-(lipoyl)lysine <-> CO(2) + [Dihydrolipoyllysine-residue succinyltransferase] S-succinyldihydrolipoyllysine | intracellular | 1.2.4.2 | PAU_01140 or PAU_02973 or PAU_02974 | -
MNXR55423_i: R09094 | H(+) + formate <-> CO(2) + H2 | intracellular | - | PAU_00742 or PAU_00743 or PAU_00744 or PAU_04390 or PAU_04391 or PAU_04392 or MetaCyc_GJQ0_2410_MONOMER | -
MNXR5662_i: RXN-13158.c | NAD(+) + (2R,3S)-3-isopropylmalate(2-) <-> NADH(2-) + CO(2) + 4-methyl-2-oxopentanoate | intracellular | 1.1.1.85 | PAU_01096 or MetaCyc_GJQ0_1141_MONOMER | -
MNXR731_i: R03758 | 2 H(+) + L-2-amino-3-oxobutanoate <-> ammonioacetone + CO(2) | intracellular | 1.1.1.103 | - | -
MNXR63289_i | H(+) + 2-acetyllactate + an oxidized electron acceptor <-> CO(2) + butane-2,3-dione + AH2 | intracellular | - | - | -
MNXR56677_i: succinate:acceptor oxidoreductase | AH2 + fumarate(2-) <-> succinate(2-) + an oxidized electron acceptor | intracellular | 1.3.99.1 | PAU_02975 or PAU_02976 or PAU_02977 or PAU_02978 or PAU_03748 or PAU_03749 or PAU_03750 or PAU_03751 or MetaCyc_GJQ0_3069_MONOMER or MetaCyc_GJQ0_3070_MONOMER or MetaCyc_GJQ0_3870_MONOMER or MetaCyc_GJQ0_3871_MONOMER or MetaCyc_GJQ0_3872_MONOMER or MetaCyc_GJQ0_3873_MONOMER | -
MNXR62055_i | H2O + 3-demethylubiquinol-8 + an oxidized electron acceptor <-> 5-methoxy-2-methyl-3-octaprenylhydroquinone + AH2 + dioxygen | intracellular | 1.14.-.- | MetaCyc_GJQ0_3245_MONOMER | -
MNXR36762_i | H(+) + 5-methoxy-2-methyl-3-octaprenylhydroquinone + S-adenosyl-L-homocysteine <-> S-adenosyl-L-methionine + 6-methoxy-2-octaprenylhydroquinone | intracellular | 2.1.1.201 | MetaCyc_GJQ0_4010_MONOMER | -
MNXR36761_i | H2O + NADP(+) + 6-methoxy-2-octaprenylhydroquinone <-> H(+) + 2-methoxy-6-(all-trans-octaprenyl)phenol + dioxygen + NADPH | intracellular | 1.14.13.- | MetaCyc_GJQ0_1203_MONOMER | -
MNXR63351_i | 2 H(+) + H2O + dioxygen + 4-Imidazolone-5-propanoate <-> NH4(+) + formate + 4-oxoglutaramate | intracellular | - | - | -
MNXR22864_i | H2O + formyl-isoglutamine <-> formate + L-isoglutamine | intracellular | - | - | -
MNXR2834_i: GTP 7,8-8,9-dihydrolase | H2O + GTP <-> H(+) + formate + 7,8-dihydroneopterin 3'-triphosphate(4-) | intracellular | 3.5.4.16 | MetaCyc_GJQ0_2980_MONOMER | -
MNXR20438_i | 7,8-dihydroneopterin 3'-triphosphate(4-) <-> 7,8-dihydromonapterin triphosphate | intracellular | 5.-.-.- | MetaCyc_GJQ0_3673_MONOMER | -
MNXR63939_i | 3 H2O + 7,8-dihydromonapterin triphosphate <-> 2 H(+) + 7,8-dihydromonapterin + 3 phosphate | intracellular | - | - | -
MNXR63938_i | H(+) + NADPH + 7,8-dihydromonapterin <-> tetrahydromonapterin + NADP(+) | intracellular | 1.5.1.- | - | -
MNXR5632_i | H(+) + oxalatosuccinate(3-) + NADPH <-> D-threo-isocitrate(3-) + NADP(+) | intracellular | 1.1.1.-, 1.1.1.42 | MetaCyc_GJQ0_1807_MONOMER | -
MNXR444_i | H2O + cis-aconitate(3-) <-> D-threo-isocitrate(3-) | intracellular | 4.2.1.3 | MetaCyc_GJQ0_2150_MONOMER or MetaCyc_GJQ0_1186_MONOMER | -
MNXR3074_i | D-threo-isocitrate(3-) <-> succinate(2-) + glyoxylate | intracellular | 4.1.3.1 | MetaCyc_GJQ0_432_MONOMER | -
MNXR62931_i | H(+) + 2-iminoacetate + H2O <-> NH4(+) + glyoxylate | intracellular | 1.4.3.19 | - | -
MNXR14767_i: Cystathionine L-homocysteine-lyase (deaminating) | H2O + cystathionine <-> homocysteine zwitterion + NH4(+) + pyruvate | intracellular | 4.4.1.8 | PAU_03029 or PAU_03516 | -
RXN0-5219 | NH4(+) + H(+) <-> NH4(+) | intracellular | - | - | -
MNXR24226_i | H(+) + NH4(+) <-> NH4(+) | intracellular | - | - | -
MNXR1067_i: R07641 | 2 H(+) + carbamoyl phosphate(2-) + 2 ADP + phosphate <-> NH4(+) + 2 ATP + bicarbonate | intracellular | 6.3.4.16, 6.3.5.5 | MetaCyc_GJQ0_578_MONOMER | -
MNXR61460_i | H(+) + NADH(2-) + bicarbonate + propanoyl-CoA <-> CoA + H2O + 2-methyl-3-oxopropanoate + NAD(+) | intracellular | 1.2.1.27 | MetaCyc_GJQ0_2791_MONOMER | -
MNXR2968_i: L-Histidinol:NAD+ oxidoreductase | 3 H(+) + 2 NADH(2-) + L-histidine zwitterion <-> L-histidinol(1+) + H2O + 2 NAD(+) | intracellular | 1.1.1.23 | PAU_02874 or MetaCyc_GJQ0_2955_MONOMER | -
MNXR22890_i | H(+) + NADH(2-) + isobutyraldehyde <-> isobutanol + NAD(+) | intracellular | 1.1.1.1 | MetaCyc_GJQ0_2962_MONOMER | -
MNXR22693_i | H(+) + NADH(2-) + indole-3-glyoxal <-> indole-3-ketol + NAD(+) | intracellular | 1.1.1.- | MetaCyc_GJQ0_2962_MONOMER | -
MNXR22689_i | H(+) + NADH(2-) + 3-indoleglycolaldehyde <-> NAD(+) + indole-3-glycol | intracellular | 1.1.1.1 | MetaCyc_GJQ0_2962_MONOMER | -
MNXR55548_i: Dihydrolipoamide:NAD+ oxidoreductase | H(+) + NADH(2-) + lipoamide <-> (R)-dihydrolipoamide + NAD(+) | intracellular | 1.8.1.4 | MetaCyc_GJQ0_1185_MONOMER | -
MNXR55828_i | (R)-dihydrolipoamide + acetyl-CoA(4-) <-> CoA + S-acetyldihydrolipoamide | intracellular | 2.3.1.12 | MetaCyc_GJQ0_1184_MONOMER | -
MNXR64215_i | H2O + 2 NAD(+) + UDP-N-acetyl-alpha-D-mannosamine <-> 3 H(+) + 2 NADH(2-) + UDP-N-acetyl-beta-D-mannosaminouronate | intracellular | 1.1.1.- | MetaCyc_GJQ0_4278_MONOMER | -
MNXR56888_i | H(+) + UDP + beta-D-ManNAcA-(1->4)-alpha-D-GlcNAc-1-diphospho-ditrans,octacis-undecaprenol <-> N-acetyl-D-glucosaminyldiphospho-ditrans,octacis-undecaprenol + UDP-N-acetyl-beta-D-mannosaminouronate | intracellular | 2.4.1.180 | MetaCyc_GJQ0_4270_MONOMER | -
MNXR39721_i: UDP-N-acetyl-D-glucosamine:undecaprenyl-phosphate N-acetyl-D-glucosamine phosphotransferase | UDP-N-acetyl-alpha-D-glucosamine(2-) + ditrans,octacis-undecaprenyl phosphate <-> N-acetyl-D-glucosaminyldiphospho-ditrans,octacis-undecaprenol + UMP(2-) | intracellular | 2.7.8.33 | MetaCyc_GJQ0_4281_MONOMER | -
MNXR14429_i | H(+) + 2 H(+) + UMP(2-) + 2 phosphate <-> UTP (3-) + 2 H2O | intracellular | 3.1.3.2, 3.6.1.29, 3.6.1.5 | - | -
MNXR24364_i | H2O + an oxidized flavodoxin + dUTP(3-) <-> UTP (3-) + a reduced flavodoxin | intracellular | - | - | -
MNXR62120_i | H2O + 2'-deoxyribonucleoside triphosphate + an oxidized flavodoxin <-> a reduced flavodoxin + ribonucleoside triphosphate | intracellular | - | MetaCyc_GJQ0_4129_MONOMER | -
MNXR24363_i | H2O + dCTP(3-) + an oxidized flavodoxin <-> a reduced flavodoxin + CTP(3-) | intracellular | - | - | -
MNXR24365_i | H2O + dATP + an oxidized flavodoxin <-> ATP + a reduced flavodoxin | intracellular | - | - | -
MNXR49917_i | S-adenosyl-L-methionine + a reduced flavodoxin + a [formate C acetyltransferase]-glycine <-> a [formate C acetyltransferase]-glycin -2-yl radical + a flavodoxin semiquinone + 5'-deoxyadenosine + L-methionine zwitterion | intracellular | 1.97.1.4 | MetaCyc_GJQ0_2918_MONOMER | -
MNXR20781_i | S-adenosyl-L-methionine + an inactive ribonucleoside triphosphate reductase <-> an active ribonucleoside triphosphate reductase + 5'-deoxyadenosine + L-methionine zwitterion | intracellular | 1.97.1.- | MetaCyc_GJQ0_4130_MONOMER | -
MNXR49860_i | H(+) + S-adenosyl-L-homocysteine + 5'-deoxyadenosine + L-methionine zwitterion + an unsulfurated sulfur acceptor + 2-methylthio-N-6-isopentyl adenosine-37 tRNA <-> 2 S-adenosyl-L-methionine + N-6-isopentyl adenosine-37 tRNA + S-sulfanyl-[acceptor] | intracellular | 2.8.1.- | MetaCyc_GJQ0_3247_MONOMER | -
MNXR49618_i | an L-cysteine desulfurase + S-sulfanyl-[acceptor] <-> an [L-cysteine desulfurase]-S-sulfanyl-L-cysteine + a sulfur acceptor | intracellular | - | MetaCyc_GJQ0_165_MONOMER or MetaCyc_GJQ0_1412_MONOMER or MetaCyc_GJQ0_1980_MONOMER | -
MNXR24160_i | L-cysteine zwitterion + an L-cysteine desulfurase <-> L-alanine zwitterion + an [L-cysteine desulfurase]-S-sulfanyl-L-cysteine | intracellular | 2.8.1.7 | MetaCyc_GJQ0_165_MONOMER or MetaCyc_GJQ0_1412_MONOMER or MetaCyc_GJQ0_1980_MONOMER | -
MNXR22178_i | a carboxy-adenylated small subunit of molybdopterin synthase + an [L-cysteine desulfurase]-S-sulfanyl-L-cysteine <-> a thiocarboxylated small subunit of molybdopterin synthase + AMP + an L-cysteine desulfurase | intracellular | 2.8.1.11 | - | -
MNXR63500_i | 2 a small subunit of molybdopterin synthase + molybdopterin(3-) <-> 2 a thiocarboxylated small subunit of molybdopterin synthase + precursor Z + H2O | intracellular | 2.8.1.12 | MetaCyc_GJQ0_3013_MONOMER | -
MNXR9544_i | diphosphate(3-) + precursor Z <-> GTP | intracellular | 4.1.99.18 | MetaCyc_GJQ0_3015_MONOMER | -
MNXR37414_i | H(+) + a pimelyl-[acp] + L-alanine zwitterion <-> 8-amino-7-oxononanoic acid zwitterion + CO(2) + holo-[acyl-carrier protein] | intracellular | 2.3.1.47 | MetaCyc_GJQ0_3020_MONOMER | -
MNXR62741_i | CO(2) + holo-[acyl-carrier protein] + a 3-oxo-docosapentaenoyl [acp] <-> a malonyl-[acp] + an eicosapentaenoyl-[acp] | intracellular | - | - | -
MNXR37883_i | CO(2) + a 3-oxo-dodecanoyl-[acp] + holo-[acyl-carrier protein] <-> a decanoyl-[acp] + a malonyl-[acp] | intracellular | 2.3.1.41 | MetaCyc_GJQ0_1501_MONOMER or MetaCyc_GJQ0_1773_MONOMER | -
MNXR63795_i | H(+) + a decanoyl-[acp] + malonyl-CoA <-> CoA + CO(2) + a 3-oxo-dodecanoyl-[acp] | intracellular | 2.3.1.41 | MetaCyc_GJQ0_1501_MONOMER or MetaCyc_GJQ0_1773_MONOMER | -
MNXR23874_i | H(+) + NADPH + a 3-oxo-dodecanoyl-[acp] <-> a (R)-3-hydroxydodecanoyl-[acp] + NADP(+) | intracellular | 1.1.1.100 | MetaCyc_GJQ0_1771_MONOMER or MetaCyc_GJQ0_4297_MONOMER | -
MNXR23875_i | H2O + a trans dodec-2-enoyl-[acp] <-> a (R)-3-hydroxydodecanoyl-[acp] | intracellular | 4.2.1.59 | - | -
MNXR63636_i | H(+) + NADPH + succinyl-CoA <-> CoA + 4-oxobutanoate + NADP(+) | intracellular | 1.2.1.76 | MetaCyc_GJQ0_968_MONOMER | -
MNXR7361_i: N,N-dimethyl-1,4-phenylenediamine, aniline:NADP+ oxidoreductase | 2 H(+) + 4-(dimethylamino)azobenzene + 2 NADPH <-> N,N-dimethyl-1,4-phenylenediamine + 2 NADP(+) + aniline | intracellular | 1.7.1.6 | MetaCyc_GJQ0_2491_MONOMER | -
MNXR22990_i | H(+) + NADPH + a trans-2,trans-4-dienoyl-CoA <-> a trans-2-enoyl-CoA + NADP(+) | intracellular | 1.3.1.34 | MetaCyc_GJQ0_3745_MONOMER | -
MNXR61857_i | an oxidized electron-transfer flavoprotein + a 2,3,4-saturated fatty acyl CoA <-> a reduced electron-transfer flavoprotein + a trans-2-enoyl-CoA | intracellular | 1.3.8.- | MetaCyc_GJQ0_3377_MONOMER | -
MNXR62459_i | an oxidized electron-transfer flavoprotein + a medium-chain 2,3,4-saturated fatty acyl CoA <-> a reduced electron-transfer flavoprotein + a medium-chain trans-2,3-dehydroacyl-CoA | intracellular | 1.3.8.7 | MetaCyc_GJQ0_3377_MONOMER | -
MNXR62076_i | an oxidized electron-transfer flavoprotein + propanoyl-CoA <-> a reduced electron-transfer flavoprotein + acryloyl-CoA(4-) | intracellular | 1.3.8.- | - | -
MNXR36760_i | an oxidized electron-transfer flavoprotein + 2-methylbutanoyl-CoA <-> a reduced electron-transfer flavoprotein + 2-methylbut-2-enoyl-CoA | intracellular | 1.3.8.5 | - | -
MNXR20180_i | crotonoyl-CoA(4-) + a reduced electron-transfer flavoprotein <-> an oxidized electron-transfer flavoprotein + butanoyl-CoA | intracellular | 1.3.8.1 | - | -
MNXR62627_i | CoA + 3-oxohexanoyl-CoA <-> acetyl-CoA(4-) + butanoyl-CoA | intracellular | 2.3.1.16 | MetaCyc_GJQ0_1479_MONOMER or MetaCyc_GJQ0_4000_MONOMER | -
MNXR63950_i | CoA + 3-oxo-5,6-dehydrosuberyl-CoA <-> acetyl-CoA(4-) + 2,3-dehydroadipyl-CoA | intracellular | 2.3.1.16, 2.3.1.n11 | MetaCyc_GJQ0_1479_MONOMER or MetaCyc_GJQ0_4000_MONOMER | -
MNXR1597_i | H(+) + CoA + N(1)-acetylsperminium(3+) <-> acetyl-CoA(4-) + spermine(4+) | intracellular | 2.3.1.57, 2.6.1.29 | MetaCyc_GJQ0_1846_MONOMER | -
MNXR38079_i: TDPFUCACTRANS-RXN.c | H(+) + CoA + dTDP-4-acetamido-4,6-dideoxy-D-galactose <-> dTDP-4-amino-4,6-dideoxy-D-galactose + acetyl-CoA(4-) | intracellular | 2.3.1.-, 2.3.1.210 | MetaCyc_GJQ0_4275_MONOMER | -
MNXR33700_i: dTDP-4-amino-4,6-dideoxy-D-galactose:2-oxoglutarate aminotransferase | dTDP-4-amino-4,6-dideoxy-D-galactose + 2-oxoglutarate <-> dTDP-4-dehydro-6-deoxy-alpha-D-glucose + L-glutamate | intracellular | 2.6.1.-, 2.6.1.59 | MetaCyc_GJQ0_4274_MONOMER | -
MNXR61606_i | 2-oxoglutarate + aromatic amino acid <-> L-glutamate + an aromatic oxo-acid | intracellular | 2.6.1.57 | MetaCyc_GJQ0_4037_MONOMER | -
MNXR63614_i | 2 H2O + 2 ATP + 2 L-glutamine zwitterion + cobyrinate <-> 3 H(+) + 2 ADP + 2 L-glutamate + 2 phosphate + cob(II)yrinic acid a,c diamide(4-) | intracellular | 6.3.5.11 | MetaCyc_GJQ0_1666_MONOMER | -
MNXR62101_i | 3 H(+) + flavin mononucleotide + 2 cob(I)yrinate a,c-diamide <-> FMNH2 + 2 cob(II)yrinic acid a,c diamide(4-) | intracellular | 1.16.8.1 | MetaCyc_GJQ0_3177_MONOMER | -
MNXR23444_i | H(+) + NADH(2-) + FMNH2 + dioxygen <-> 5,6-dimethylbenzimidazole + D-erythrose 4-phosphate(2-) + unknown + NAD(+) | intracellular | 1.14.99.40 | - | -
MNXR56309_i: NADH:acceptor oxidoreductase | H(+) + NADH(2-) + an oxidized electron acceptor <-> AH2 + NAD(+) | intracellular | 1.6.99.3, 1.6.99.5 | MetaCyc_GJQ0_1583_MONOMER or MetaCyc_GJQ0_1586_MONOMER or MetaCyc_GJQ0_1588_MONOMER or MetaCyc_GJQ0_1589_MONOMER or MetaCyc_GJQ0_1590_MONOMER or MetaCyc_GJQ0_1591_MONOMER or MetaCyc_GJQ0_1592_MONOMER or MetaCyc_GJQ0_1595_MONOMER or MetaCyc_GJQ0_1127_MONOMER or MetaCyc_GJQ0_1584_MONOMER or MetaCyc_GJQ0_1587_MONOMER | -
MNXR56711_i: AMP,sulfite:acceptor oxidoreductase (adenosine-5'-phosphosulfate-forming) | 2 H(+) + AMP + HSO(3)(-) + an oxidized electron acceptor <-> AH2 + adenosine 5'-phosphosulfate | intracellular | 1.8.99.2 | - | -
MNXR63676_i | AH2 + benzoylsuccinyl-CoA <-> 2-carboxymethyl-3-hydroxyphenylpropionyl-CoA + an oxidized electron acceptor | intracellular | - | MetaCyc_GJQ0_2528_MONOMER | -
MNXR62678_i | 3-oxo-23,24-bisnorchol-4-en-22-oyl-CoA + an oxidized electron acceptor <-> 3-oxo-23,24-bisnorchol-4,17(20)-dien-22-oyl-CoA + AH2 | intracellular | 1.3.99.- | - | -
MNXR22339_i | 3-oxo-23,24-bisnorchol-4,17(20)-dien-22-oyl-CoA + H2O <-> 3-oxo-23,24-bisnorchol-4-en-17-ol-22-oyl-CoA | intracellular | 4.2.1.- | - | -
MNXR62679_i | androstenedione + propanoyl-CoA <-> 3-oxo-23,24-bisnorchol-4-en-17-ol-22-oyl-CoA | intracellular | 2.3.1.- | - | -
MNXR62673_i | 3-oxochol-4-en-24-oyl-CoA + an oxidized electron acceptor <-> 3-oxochol-4,22-dien-24-oyl-CoA + AH2 | intracellular | 1.3.99.- | - | -
MNXR22323_i | 3-oxochol-4,22-dien-24-oyl-CoA + H2O <-> 22-hydroxy-3-oxochol-4-en-24-oyl-CoA | intracellular | 4.2.1.- | - | -
MNXR22324_i | H(+) + NADH(2-) + 3,22-dioxochol-4-en-24-oyl-CoA <-> NAD(+) + 22-hydroxy-3-oxochol-4-en-24-oyl-CoA | intracellular | 1.1.1.35 | MetaCyc_GJQ0_1480_MONOMER or MetaCyc_GJQ0_3999_MONOMER | -
MNXR26379_i | 2 H(+) + NADH(2-) + urate <-> 9H-xanthine + H2O + NAD(+) | intracellular | 1.17.1.4 | - | -
MNXR61444_i | H(+) + NADH(2-) + 3-oxo-fatty acyl-CoA(4-) <-> a (3S)-3-hydroxyacyl-CoA + NAD(+) | intracellular | 1.1.1.211, 1.1.1.35 | MetaCyc_GJQ0_2528_MONOMER or MetaCyc_GJQ0_1480_MONOMER or MetaCyc_GJQ0_3999_MONOMER | -
MNXR20609_i | a (3R)-3-hydroxyacyl-CoA <-> a (3S)-3-hydroxyacyl-CoA | intracellular | 5.1.2.3 | MetaCyc_GJQ0_3999_MONOMER | -
MNXR20333_i | H2O + a trans-2-enoyl-CoA <-> a (3S)-3-hydroxyacyl-CoA | intracellular | 4.2.1.17, 4.2.1.74 | MetaCyc_GJQ0_1480_MONOMER | -
MNXR37199_i | H(+) + NADH(2-) + 2D-2,3,5/4,6-pentahydroxycyclohexanone <-> myo-inositol + NAD(+) | intracellular | 1.1.1.18 | MetaCyc_GJQ0_2793_MONOMER | -
MNXR63326_i | H2O + 1D-myo-inositol (2) monophosphate <-> myo-inositol + phosphate | intracellular | - | - | -
MNXR58022_i | H2O + 1D-myo-inositol 6-phosphate(2-) <-> myo-inositol + phosphate | intracellular | 3.1.3.25 | MetaCyc_GJQ0_1409_MONOMER or MetaCyc_GJQ0_2204_MONOMER | -
MNXR62244_i | myo-inositol + phosphate <-> 1D-myo-inositol (5)-monophosphate + H2O | intracellular | 3.1.3.25 | MetaCyc_GJQ0_1409_MONOMER or MetaCyc_GJQ0_2204_MONOMER | -
MNXR37344_i | H2O + myo-inositol monophosphate <-> myo-inositol + phosphate | intracellular | 3.1.3.25 | MetaCyc_GJQ0_1409_MONOMER or MetaCyc_GJQ0_2204_MONOMER | -
MNXR13475_i | H(+) + NADH(2-) + menadione <-> menadiol + NAD(+) | intracellular | 1.6.5.3, 1.6.5.9, 1.6.99.-, 1.6.99.5 | MetaCyc_GJQ0_1583_MONOMER or MetaCyc_GJQ0_1586_MONOMER or MetaCyc_GJQ0_1588_MONOMER or MetaCyc_GJQ0_1589_MONOMER or MetaCyc_GJQ0_1590_MONOMER or MetaCyc_GJQ0_1591_MONOMER or MetaCyc_GJQ0_1592_MONOMER or MetaCyc_GJQ0_1595_MONOMER | -
MNXR62793_i | H(+) + NADH(2-) + furfural <-> furfuryl alcohol + NAD(+) | intracellular | 1.1.1.- | MetaCyc_GJQ0_2962_MONOMER | -
MNXR62331_i | H(+) + NADH(2-) + bicarbonate + propanoyl-CoA <-> CoA + H2O + NAD(+) + (S)-methylmalonate semialdehyde | intracellular | 1.2.1.27 | - | -
MNXR8926_i: Secondary_alcohol:NAD+ oxidoreductase | H(+) + NADH(2-) + ketone <-> a secondary alcohol + NAD(+) | intracellular | 1.1.1.1, 1.1.1.- | MetaCyc_GJQ0_2103_MONOMER or MetaCyc_GJQ0_2962_MONOMER | -
MNXR62693_i | 4 H(+) + NADH(2-) + 3-oxocholest-4-en-26-oate <-> 3-oxocholest-4-en-26-al + H2O + NAD(+) | intracellular | 1.2.1.- | - | -
MNXR62694_i | H(+) + NADH(2-) + dioxygen + 3-oxocholest-4-en-26-ol <-> 3-oxocholest-4-en-26-al + 2 H2O + NAD(+) | intracellular | 1.1.1.- | - | -
MNXR22552_i | NADH(2-) + CO(2) + D-ribulose 5-phosphate(2-) <-> 6-phosphonatooxy-D-gluconate + NAD(+) | intracellular | 1.1.1.- | - | -
MNXR21100_i | H(+) + NADH(2-) + 3-methoxy-4-hydroxyphenylglycolaldehyde <-> 3-methoxy-4-hydroxyphenylglycol + NAD(+) | intracellular | 1.1.1.1 | MetaCyc_GJQ0_2962_MONOMER | -
MNXR8037_i: fluoroacetaldehyde:NAD+ oxidoreductase | H2O + fluoroacetaldehyde + NAD(+) <-> 2 H(+) + NADH(2-) + fluoroacetate | intracellular | 1.2.1.69 | - | -
MNXR22349_i | NADH(2-) + H2O <-> (6R)-6beta-hydroxy-1,4,5,6-tetrahydronicotinamide adenine dinucleotide | intracellular | - | - | -
MNXR22348_i | NADH(2-) + H2O <-> (6S)-6beta-hydroxy-1,4,5,6-tetrahydronicotinamide adenine dinucleotide | intracellular | - | - | -
MNXR22309_i | H(+) + NADH(2-) + cholest-5-en-3-one <-> cholesterol + NAD(+) | intracellular | 1.1.1.145 | - | -
MNXR11020_i | cholesterol + dioxygen <-> hydrogen peroxide + cholest-5-en-3-one | intracellular | 1.1.3.6 | - | -
MNXR22310_i | cholest-4-en-3-one <-> cholest-5-en-3-one | intracellular | 5.3.3.1 | - | -
MNXR21032_i | H(+) + NADH(2-) + (5-hydroxyindol-3-yl)acetaldehyde <-> NAD(+) + 5-hydroxytryptophol | intracellular | 1.1.1.1 | MetaCyc_GJQ0_2103_MONOMER or MetaCyc_GJQ0_2962_MONOMER | -
MNXR37188_i | H(+) + NADH(2-) + keto-D-fructuronate <-> D-mannonate + NAD(+) | intracellular | 1.1.1.57 | MetaCyc_GJQ0_132_MONOMER | -
MNXR22345_i | H(+) + NADH(2-) + 3-[(3aS,4S,5R,7aS)-5-hydroxy-7a-methyl-1-oxo-octahydro-1H-inden-4-yl]-3-oxopropanoyl-CoA <-> NAD(+) + 3-[(3aS,4S,5R,7aS)-5-hydroxy-7a-methyl-1-oxo-octahydro-1H-inden-4-yl]-3-hydroxypropanoyl-CoA | intracellular | 1.1.1.35 | MetaCyc_GJQ0_1480_MONOMER or MetaCyc_GJQ0_3999_MONOMER | -
MNXR22344_i | H2O + (2E)-3-[(3aS,4S,5R,7aS)-5-hydroxy-7a-methyl-1-oxo-octahydro-1H-inden-4-yl]prop-2-enoyl-CoA <-> 3-[(3aS,4S,5R,7aS)-5-hydroxy-7a-methyl-1-oxo-octahydro-1H-inden-4-yl]-3-hydroxypropanoyl-CoA | intracellular | 4.2.1.- | - | -
RXN-13408 | (S)-malate + NAD(+) <-> H(+) + oxaloacetate + NADH(2-) | intracellular | - | MetaCyc_GJQ0_4179_MONOMER | -
MNXR22914_i | H(+) + NADH(2-) + 3-methylthiopropanal <-> 3-methylthiopropanol + NAD(+) | intracellular | 1.1.1.1 | MetaCyc_GJQ0_2962_MONOMER | -
MNXR61936_i | 2 H(+) + NADH(2-) + sirohydrochlorin <-> H(+) + precorrin-2(7-) + NAD(+) | intracellular | 1.3.1.76 | MetaCyc_GJQ0_1699_MONOMER | -
MNXR6043_i | S-adenosyl-L-homocysteine + precorrin-2(7-) <-> S-adenosyl-L-methionine + precorrin-1(8-) | intracellular | 2.1.1.107 | MetaCyc_GJQ0_4262_MONOMER | -
MNXR5475_i: S-adenosyl-L-methionine:uroporphyrinogen-III C-methyltransferase | H(+) + S-adenosyl-L-homocysteine + precorrin-1(8-) <-> S-adenosyl-L-methionine + uroporphyrinogen III(8-) | intracellular | 2.1.1.107 | MetaCyc_GJQ0_1699_MONOMER or MetaCyc_GJQ0_4262_MONOMER | -
MNXR17541_i | H(+) + S-adenosyl-L-homocysteine + cobalt-precorrin-7 <-> S-adenosyl-L-methionine + cobalt-precorrin-6B | intracellular | 2.1.1.- | MetaCyc_GJQ0_1670_MONOMER | -
MNXR1262_i | H(+) + cobalt-precorrin-6A + NADPH <-> cobalt-precorrin-6B + NADP(+) | intracellular | - | MetaCyc_GJQ0_1675_MONOMER | -
MNXR22954_i | H(+) + NADP(+) + a trans-3-enoyl-CoA <-> a 2-trans-4-cis-dienoyl-CoA + NADPH | intracellular | 1.3.1.34 | MetaCyc_GJQ0_3745_MONOMER | -
MNXR22202_i | NADPH + a trans-2,trans-4-dienoyl-CoA <-> NADP(+) + a trans-3-enoyl-CoA | intracellular | 1.3.1.34 | MetaCyc_GJQ0_3745_MONOMER | -
MNXR62516_i | H(+) + H(+) + apo-4'-lycopenoate + NADPH <-> apo-4'-lycopenal + H2O + NADP(+) | intracellular | 1.2.1.- | MetaCyc_GJQ0_1125_MONOMER or MetaCyc_GJQ0_2226_MONOMER | -
MNXR20300_i | H(+) + trans-Δ2, cis-Δ4-decadienoyl-CoA + NADPH <-> NADP(+) + trans-dec-2-enoyl-CoA | intracellular | 1.3.1.34 | MetaCyc_GJQ0_3745_MONOMER | -
MNXR7442_i: protein-dithiol:NADP+ oxidoreductase | H(+) + [protein]-disulfide + NADPH <-> [protein]-dithiol + NADP(+) | intracellular | 1.8.1.8 | MetaCyc_GJQ0_3885_MONOMER | -
MNXR22425_i | H2O + NADP(+) + erythronolide B <-> H(+) + 6-deoxyerythronolide B + dioxygen + NADPH | intracellular | 1.14.13.- | - | -
MNXR61940_i | 12 H(+) + 6 NADPH + propanoyl-CoA + 6 (S)-methylmalonyl-CoA <-> 7 CoA + 6 CO(2) + H2O + 6-deoxyerythronolide B + 6 NADP(+) | intracellular | 2.3.1.94 | MetaCyc_GJQ0_954_MONOMER | -
MNXR63219_i | H(+) + a 2(R)-hydroperoxy fatty acid <-> CO(2) + H2O + fatty aldehyde | intracellular | - | - | -
MNXR9219_i | 2 H(+) + S-adenosyl-L-methionine + cobalt-precorrin-7 <-> CO(2) + S-adenosyl-L-homocysteine + cobalt-precorrin-8x | intracellular | 2.1.1.196 | - | -
MNXR37818_i | cobalt-precorrin-8x <-> cobyrinate | intracellular | - | MetaCyc_GJQ0_1668_MONOMER | -
MNXR9218_i | 2 H(+) + S-adenosyl-L-homocysteine + cobalt-precorrin-6A <-> S-adenosyl-L-methionine + cobalt-precorrin-5B | intracellular | 2.1.1.195 | MetaCyc_GJQ0_1669_MONOMER | -
MNXR9226_i | H2O + cobalt-precorrin-5A <-> H(+) + cobalt-precorrin-5B + acetaldehyde | intracellular | 3.7.1.12 | MetaCyc_GJQ0_1673_MONOMER | -
MNXR1047_i | 2 H2O + acetaldehyde <-> hydrogen peroxide + ethanol | intracellular | 1.11.1.6 | MetaCyc_GJQ0_1608_MONOMER | -
MNXR23435_i | ethanol + phosphate <-> ethyl phosphate(2-) + H2O | intracellular | 3.1.3.1 | MetaCyc_GJQ0_495_MONOMER | -
MNXR62271_i | ethanol + L-glutamine residue <-> an ubiquinol + acetaldehyde | intracellular | 1.1.5.5 | MetaCyc_GJQ0_2103_MONOMER | -
MNXR61961_i | beta-D-glucose + L-glutamine residue <-> an ubiquinol + D-glucono-1,5-lactone | intracellular | 1.1.5.2 | - | -
MNXR21696_i | H(+) + an ubiquinol + S-adenosyl-L-homocysteine <-> S-adenosyl-L-methionine + a demethylated ubiquinol | intracellular | 2.1.1.64 | MetaCyc_GJQ0_1620_MONOMER | -
MNXR37817_i | S-adenosyl-L-homocysteine + cobalt-precorrin-5A <-> S-adenosyl-L-methionine + cobalt-precorrin-4 | intracellular | 2.1.1.133 | MetaCyc_GJQ0_1672_MONOMER | -